Heme biosynthesis in Candidatus Saccharibacteria bacterium oral taxon 488 AC001

Genome GCA_005697215.1 (Other_Bacteria); 1 of 14 orthologous groups present.

- GlnS, Glutamyl-tRNA synthetase (COG0008; EC 6.1.1.17): FBF24_01695 (QCT40603.1, 481 aa)
  tRNA(Glu) + L-glutamate + ATP = L-glutamyl-tRNA(Glu) + AMP + diphosphate
Not found in this genome: HemA (COG0373), HemL (COG0001), HemB (COG0113), HemC (COG0181), HemD (COG1587), HemE (COG0407), HemF (COG0408), HemN (COG0635), FldA (COG0716), HemY (COG1232), HemJ (COG1981), HemH (COG0276), CysG2 (COG1648)
